LPS lipid A biosynthesis in Campylobacter portucalensis

Class: Bacterial outer membrane biogenesis. Proteins placed by automatic annotation (unreviewed entries).

Member: glucosamine-1-phosphate N-acetyltransferase (EC 2.3.1.157); UDP-N-acetylglucosamine diphosphorylase (EC 2.7.7.23). Genes: glmU (F1B92_07795, A0A6L5WN14)
  alpha-D-glucosamine 1-phosphate + acetyl-CoA = N-acetyl-alpha-D-glucosamine 1-phosphate + CoA + H(+) [RHEA:13725]
  N-acetyl-alpha-D-glucosamine 1-phosphate + UTP + H(+) = UDP-N-acetyl-alpha-D-glucosamine + diphosphate [RHEA:13509]
Member: UDP-3-O-(3-hydroxymyristoyl)glucosamine N-acyltransferase (EC 2.3.1.191). Genes: lpxD (F1B92_06435, A0A6L5WMA5)
  a UDP-3-O-[(3R)-3-hydroxyacyl]-alpha-D-glucosamine + a (3R)-hydroxyacyl-[ACP] = a UDP-2-N,3-O-bis[(3R)-3-hydroxyacyl]-alpha-D-glucosamine + holo-[ACP] + H(+) [RHEA:53836]
